Pathway: mRNA surveillance pathway - Haloferax mediterranei
KEGG pathway hme03015
Organism: Haloferax mediterranei (Prokaryotes > Archaea > Methanobacteriota > Haloferax)
Projected from a reference pathway through KEGG orthologs, so not all of it need apply to this organism.
Class: Genetic Information Processing > Translation

Genes
  erf1 (HFX_0307): peptide chain release factor 1 [K03265]
  erf1 (HFX_4109): peptide chain release factor 1 [K03265]
  HFX_2874: cell division protein pelota [K06965]
